Organism: Flavobacterium urumqiense. Proteins placed by automatic annotation (unreviewed entries).

Sub-pathway: D-glyceraldehyde 3-phosphate and glycerone phosphate from D-glucose
Step 2 of 4: glucose-6-phosphate isomerase (EC 5.3.1.9). Genes: pgi (SAMN04488130_101603, A0A1H5T816)
  alpha-D-glucose 6-phosphate = beta-D-fructose 6-phosphate [RHEA:11816]
Step 3 of 4: 6-phosphofructokinase (EC 2.7.1.11). Genes: pfkA (SAMN04488130_10852, A0A1H5YK38)
  beta-D-fructose 6-phosphate + ATP = beta-D-fructose 1,6-bisphosphate + ADP + H(+) [RHEA:16109]
Step 4 of 4: fructose-bisphosphate aldolase (EC 4.1.2.13). Genes: SAMN04488130_10199 (A0A1H5S284)
  beta-D-fructose 1,6-bisphosphate = D-glyceraldehyde 3-phosphate + dihydroxyacetone phosphate [RHEA:14729]

Sub-pathway: D-glyceraldehyde 3-phosphate from glycerone phosphate
Step 1 of 1: triose-phosphate isomerase (EC 5.3.1.1). Genes: tpiA (SAMN04488130_11365, A0A1H6A4U3)
  D-glyceraldehyde 3-phosphate = dihydroxyacetone phosphate [RHEA:18585]

Sub-pathway: pyruvate from D-glyceraldehyde 3-phosphate
Step 2 of 5: phosphoglycerate kinase (EC 2.7.2.3). Genes: pgk (SAMN04488130_101429, A0A1H5SUF5)
  (2R)-3-phosphoglycerate + ATP = (2R)-3-phospho-glyceroyl phosphate + ADP [RHEA:14801]
Step 3 of 5: phosphoglycerate mutase (2,3-diphosphoglycerate-dependent) (EC 5.4.2.11); phosphoglycerate mutase (2,3-diphosphoglycerate-independent) (EC 5.4.2.12). Genes: gpmI (SAMN04488130_10282, A0A1H5U351)
  (2R)-2-phosphoglycerate = (2R)-3-phosphoglycerate [RHEA:15901]
Step 4 of 5: phosphopyruvate hydratase (EC 4.2.1.11). Genes: eno (SAMN04488130_10783, A0A1H5Y5C4)
  (2R)-2-phosphoglycerate = phosphoenolpyruvate + H2O [RHEA:10164]
Step 5 of 5: pyruvate kinase (EC 2.7.1.40). Genes: SAMN04488130_101613 (A0A1H5TAW0)
  pyruvate + ATP = phosphoenolpyruvate + ADP + H(+) [RHEA:18157]

Pathway: glycolysis (carbohydrate degradation) in Flavobacterium urumqiense.
